Hopanoid biosynthesis in Amycolatopsis acidiphila

Class: Secondary metabolite biosynthesis. Proteins placed by automatic annotation (unreviewed entries).

Other members. Genes: shc (FNH06_25855, A0A558A3Y3)
